# Phytohormone action > cytokinin > transport > cytokinin transporter (ABCG14)

Organism: Allium sativum
Source: MapMan bin assignment (PLAZA 5.0)

Genes assigned to this bin (2):
- Asa2G02512
- Asa4G01346

Identifier: 11.4.4.1
Parent bin: Phytohormone action > cytokinin > transport
